Pathway: Ribosome - Herminiimonas arsenicoxydans
KEGG pathway har03010
Organism: Herminiimonas arsenicoxydans (Prokaryotes > Bacteria > Betaproteobacteria > Herminiimonas)
Projected from a reference pathway through KEGG orthologs, so not all of it need apply to this organism.
Class: Genetic Information Processing > Translation

[Genes]
  rpsA (HEAR2574): 30S ribosomal subunit protein S1 [K02945]
  rpsB (HEAR1335): 30S ribosomal subunit protein S2 [K02967]
  rpsC (HEAR3160): 30S ribosomal protein S3 [K02982]
  rpsD (HEAR3142): 30S ribosomal subunit protein S4 [K02986]
  rpsE (HEAR3149): 30S ribosomal subunit protein S5 [K02988]
  rpsF (HEAR2162): 30S ribosomal subunit protein S6 [K02990]
  rpsG (HEAR3170): 30S ribosomal subunit protein S7 [K02992]
  rpsH (HEAR3152): 30S ribosomal protein S8 [K02994]
  rpsI (HEAR0241): 30S ribosomal protein S9 [K02996]
  rpsJ (HEAR3167): 30S ribosomal subunit protein S10 [K02946]
  rpsK (HEAR3143): 30S ribosomal subunit protein S11 [K02948]
  rpsL (HEAR3171): 30S ribosomal subunit protein S12 [K02950]
  rpsM (HEAR3144): 30S ribosomal subunit protein S13 [K02952]
  rpsN (HEAR3153): 30S ribosomal subunit protein S14 [K02954]
  rpsO (HEAR1830): 30S ribosomal subunit protein S15 [K02956]
  rpsP (HEAR0623): 30S ribosomal subunit protein S16 [K02959]
  rpsQ (HEAR3157): 30S ribosomal subunit protein S17 [K02961]
  rpsR (HEAR2160): 30S ribosomal protein S18 [K02963]
  rpsS (HEAR3162): 30S ribosomal subunit protein S19 [K02965]
  rpsT (HEAR2451): 30S ribosomal subunit protein S20 [K02968]
  rpsU (HEAR0439): 30S ribosomal subunit protein S21 [K02970]
  rplA (HEAR3176): 50S ribosomal subunit protein L1 [K02863]
  rplB (HEAR3163): 50S ribosomal subunit protein L2 [K02886]
  rplC (HEAR3166): 50S ribosomal subunit protein L3 [K02906]
  rplD (HEAR3165): 50S ribosomal subunit protein L4 [K02926]
  rplE (HEAR3154): 50S ribosomal subunit protein L5 [K02931]
  rplF (HEAR3151): 50S ribosomal subunit protein L6 [K02933]
  rplL (HEAR3174): 50S ribosomal subunit protein L7/L12 [K02935]
  rplI (HEAR2159): 50S ribosomal subunit protein L9 [K02939]
  rplJ (HEAR3175): 50S ribosomal subunit protein L10 [K02864]
  rplK (HEAR3177): 50S ribosomal subunit protein L11 [K02867]
  rplM (HEAR0240): 50S ribosomal protein L13 [K02871]
  rplN (HEAR3156): 50S ribosomal subunit protein L14 [K02874]
  rplO (HEAR3147): 50S ribosomal subunit protein L15 [K02876]
  rplP (HEAR3159): 50S ribosomal subunit protein L16 [K02878]
  rplQ (HEAR3140): 50S ribosomal protein L17 [K02879]
  rplR (HEAR3150): 50S ribosomal subunit protein L18 [K02881]
  rplS (HEAR0626): 50S ribosomal subunit protein L19 [K02884]
  rplT (HEAR1798): 50S ribosomal subunit protein L20 [K02887]
  rplU (HEAR2787): 50S ribosomal subunit protein L21 [K02888]
  rplV (HEAR3161): 50S ribosomal subunit protein L22 [K02890]
  rplW (HEAR3164): 50S ribosomal subunit protein L23 [K02892]
  rplX (HEAR3155): 50S ribosomal subunit protein L24 [K02895]
  rplY (HEAR2894): 50S ribosomal protein L25 (General stress protein CTC) [K02897]
  rpmA (HEAR2786): 50S ribosomal subunit protein L27 [K02899]
  rpmB (HEAR2469): 50S ribosomal subunit protein L28 [K02902]
  rpmC (HEAR3158): 50S ribosomal protein L29 [K02904]
  rpmD (HEAR3148): 50S ribosomal subunit protein L30 [K02907]
  rpmE2 (HEAR0703): 50S ribosomal protein L31 type B [K02909]
  rpmF (HEAR2079): 50S ribosomal subunit protein L32 [K02911]
  rpmG (HEAR2470): 50S ribosomal subunit protein L33 [K02913]
  rpmH (HEAR3472): 50S ribosomal subunit protein L34 [K02914]
  rpmI (HEAR1799): 50S ribosomal protein L35 [K02916]
  HEAR_16s_1: ribosomal RNA 16s [K01977]
  HEAR_16s_2: ribosomal RNA 16s [K01977]
  HEAR_23s_1: ribosomal RNA 23s [K01980]
  HEAR_23s_2: ribosomal RNA 23s [K01980]
  HEAR_5s_1: ribosomal RNA 5s [K01985]
  HEAR_5s_2: ribosomal RNA 5s [K01985]
